Organism: Enterococcus caccae ATCC BAA-1240. Proteins placed by automatic annotation (unreviewed entries).

Member: phosphatidylglycerol--prolipoprotein diacylglyceryl transferase (EC 2.5.1.145). Genes: lgt (UC7_01487, R3TZD3)
  L-cysteinyl-[prolipoprotein] + a 1,2-diacyl-sn-glycero-3-phospho-(1'-sn-glycerol) = an S-1,2-diacyl-sn-glyceryl-L-cysteinyl-[prolipoprotein] + sn-glycerol 1-phosphate + H(+) [RHEA:56712]

Pathway: lipoprotein biosynthesis (diacylglyceryl transfer) (protein modification) in Enterococcus caccae ATCC BAA-1240.
